One subsystem of EMBL GEMs Tetrasphaera australiensis Ben110, a genome-scale metabolic model of Tetrasphaera australiensis Ben110: 20 reactions and 23 genes.
The model file names no subsystems; reactions are grouped by the subsystem or pathway that their identifiers have in BiGG, VMH, KEGG or MetaCyc, so a group may be only a fragment of its pathway.

reaction | equation | compartment | EC | gene rule | PMID
Adenylosuccinate synthase | L-Aspartate + GTP + IMP → N6-(1,2-Dicarboxyethyl)-AMP + GDP + 2 H+ + Phosphate | cytosol | 6.3.4.4 | WP_048697992.1 | -
Adenylsuccinate lyase | N6-(1,2-Dicarboxyethyl)-AMP ⇌ AMP + Fumarate | cytosol | 4.3.2.2 | WP_048694514.1 | -
Adenylosuccinate lyase | (S)-2-[5-Amino-1-(5-phospho-D-ribosyl)imidazole-4-carboxamido]succinate ⇌ 5-Amino-1-(5-Phospho-D-ribosyl)imidazole-4-carboxamide + Fumarate | cytosol | 4.3.2.2 | WP_048694514.1 | -
Phosphoribosylaminoimidazolecarboxamide formyltransferase | 10-Formyltetrahydrofolate + 5-Amino-1-(5-Phospho-D-ribosyl)imidazole-4-carboxamide ⇌ 5-Formamido-1-(5-phospho-D-ribosyl)imidazole-4-carboxamide + 5,6,7,8-Tetrahydrofolate | cytosol | 2.1.2.3 | WP_048699182.1 | -
IMP cyclohydrolase | H2O + IMP ⇌ 5-Formamido-1-(5-phospho-D-ribosyl)imidazole-4-carboxamide | cytosol | 3.5.4.10 | WP_048699182.1 | -
Phosphoribosylglycinamide formyltransferase | 10-Formyltetrahydrofolate + N1-(5-Phospho-D-ribosyl)glycinamide ⇌ N2-Formyl-N1-(5-phospho-D-ribosyl)glycinamide + H+ + 5,6,7,8-Tetrahydrofolate | cytosol | 2.1.2.2 | WP_048699185.1 | -
Phosphoribosylformylglycinamidine synthase | ATP + N2-Formyl-N1-(5-phospho-D-ribosyl)glycinamide + L-Glutamine + H2O → ADP + 2-(Formamido)-N1-(5-phospho-D-ribosyl)acetamidine + L-Glutamate + H+ + Phosphate | cytosol | 6.3.5.3 | WP_048697139.1 | -
Phosphoribosylaminoimidazole synthase | ATP + 2-(Formamido)-N1-(5-phospho-D-ribosyl)acetamidine → ADP + 5-amino-1-(5-phospho-D-ribosyl)imidazole + 2 H+ + Phosphate | cytosol | 6.3.3.1 | WP_048697167.1 | -
Aspartate carbamoyltransferase | L-Aspartate + Carbamoyl phosphate → N-Carbamoyl-L-aspartate + H+ + Phosphate | cytosol | 2.1.3.2 | WP_048693045.1 | -
Dihydroorotase | (S)-Dihydroorotate + H2O ⇌ N-Carbamoyl-L-aspartate + H+ | cytosol | 3.5.2.3 | WP_048693048.1 | -
CTP synthase (glutamine) | ATP + L-Glutamine + H2O + UTP → ADP + CTP + L-Glutamate + 2 H+ + Phosphate | cytosol | 6.3.4.2 | WP_048698771.1 | -
Dihydroorotic acid (menaquinone-8) | (S)-Dihydroorotate + Menaquinone 8 → Menaquinol 8 + Orotate | cytosol | - | WP_083433416.1 and WP_083433417.1 | -
Orotate phosphoribosyltransferase | Orotidine 5'-phosphate + Diphosphate ⇌ Orotate + 5-Phospho-alpha-D-ribose 1-diphosphate | cytosol | 2.4.2.10 | WP_048694889.1 | -
Glutamine phosphoribosyldiphosphate amidotransferase | L-Glutamine + H2O + 5-Phospho-alpha-D-ribose 1-diphosphate → L-Glutamate + Diphosphate + 5-Phospho-beta-D-ribosylamine | cytosol | 2.4.2.14 | WP_048695999.1 or WP_083433666.1 | -
Phosphoribosylglycinamide synthase | ATP + Glycine + 5-Phospho-beta-D-ribosylamine ⇌ ADP + N1-(5-Phospho-D-ribosyl)glycinamide + H+ + Phosphate | cytosol | 6.3.4.13 | WP_048698779.1 | -
IMP dehydrogenase | H2O + IMP + Nicotinamide adenine dinucleotide → H+ + Nicotinamide adenine dinucleotide - reduced + Xanthosine 5'-phosphate | cytosol | 1.1.1.205 | WP_048697816.1 or WP_048698557.1 or (WP_048697237.1 and WP_048697816.1 and WP_048697819.1) | -
GMP synthase | ATP + Ammonium + Xanthosine 5'-phosphate → AMP + GMP + 2 H+ + Diphosphate | cytosol | 6.3.5.2 | WP_083433930.1 | -
GMP synthase | ATP + L-Glutamine + H2O + Xanthosine 5'-phosphate → AMP + L-Glutamate + GMP + 2 H+ + Diphosphate | cytosol | 6.3.5.2 | WP_048695594.1 or WP_083433930.1 | -
Orotidine-5'-phosphate decarboxylase | H+ + Orotidine 5'-phosphate → CO2 + UMP | cytosol | 4.1.1.23 | WP_048693054.1 | -
Phosphoribosylaminoimidazolesuccinocarboxamide synthase | 5-amino-1-(5-phospho-D-ribosyl)imidazole-4-carboxylate + L-Aspartate + ATP → (S)-2-[5-Amino-1-(5-phospho-D-ribosyl)imidazole-4-carboxamido]succinate + ADP + H+ + Phosphate | cytosol | 6.3.2.6 | WP_048698782.1 | -

Subsystem: Purine and Pyrimidine Biosynthesis